A KEGG organism pathway
Organism: Runella rosea (Prokaryotes > Bacteria > Bacteroidota > Runella)
Genes are placed on KEGG's reference pathway by orthology. The organism may not use every step.

Reaction sequence 1 (genes listed for only part of it)
(1) Chorismate <=> Isochorismate (R01717, EC 5.4.4.2). Catalysed by isochorismate synthase: DR864_23800.
(2) Isochorismate => 2-Succinyl-5-enolpyruvyl-6-hydroxy-3-cyclohexene-1-carboxylate. Isochorismate + 2-Oxoglutarate <=> 2-Succinyl-5-enolpyruvyl-6-hydroxy-3-cyclohexene-1-carboxylate + CO2 (R08165, EC 2.2.1.9). Catalysed by 2-succinyl-5-enolpyruvyl-6-hydroxy-3-cyclohexene-1-carboxylate synthase: menD (DR864_24605).
(3) 2-Succinyl-5-enolpyruvyl-6-hydroxy-3-cyclohexene-1-carboxylate => (1R,6R)-6-Hydroxy-2-succinylcyclohexa-2,4-diene-1-carboxylate. Reaction R08166. No gene is listed for this step.
(4) (1R,6R)-6-Hydroxy-2-succinylcyclohexa-2,4-diene-1-carboxylate => 2-Succinylbenzoate. 2-Succinylbenzoate + H2O <=> (1R,6R)-6-Hydroxy-2-succinylcyclohexa-2,4-diene-1-carboxylate (R04031, EC 4.2.1.113). Catalysed by o-succinylbenzoate synthase: DR864_01235.
(5) 2-Succinylbenzoate => 2-Succinylbenzoyl-CoA. ATP + 2-Succinylbenzoate + CoA <=> AMP + Diphosphate + 2-Succinylbenzoyl-CoA (R04030, EC 6.2.1.26). Catalysed by o-succinylbenzoate---CoA ligase: DR864_14105.
(6) 2-Succinylbenzoyl-CoA <=> 1,4-Dihydroxy-2-naphthoyl-CoA. 2-Succinylbenzoyl-CoA <=> 1,4-Dihydroxy-2-naphthoyl-CoA + H2O (R07263, EC 4.1.3.36). Catalysed by naphthoate synthase: DR864_07175.
(7) 1,4-Dihydroxy-2-naphthoyl-CoA => 1,4-Dihydroxy-2-naphthoate. 1,4-Dihydroxy-2-naphthoyl-CoA + H2O <=> 1,4-Dihydroxy-2-naphthoate + CoA (R07262, EC 3.1.2.28). Catalysed by 1,4-dihydroxy-2-naphthoyl-CoA hydrolase: DR864_17110.
(8) 1,4-Dihydroxy-2-naphthoate + all-trans-Polyprenyl diphosphate => Demethylmenaquinol. all-trans-Polyprenyl diphosphate + 1,4-Dihydroxy-2-naphthoate <=> Demethylmenaquinol + Diphosphate + CO2 (R10757, EC 2.5.1.74). Catalysed by 1,4-dihydroxy-2-naphthoate polyprenyltransferase: DR864_14135.
(9) Demethylmenaquinol => Menaquinol. Demethylmenaquinol + S-Adenosyl-L-methionine <=> Menaquinol + S-Adenosyl-L-homocysteine (R09736, EC 2.1.1.163). Catalysed by demethylmenaquinone methyltransferase / 2-methoxy-6-polyprenyl-1,4-benzoquinol methylase: DR864_17480.

Further reactions
* 2-Methoxy-6-all-trans-polyprenyl-1,4-benzoquinol => 5-Methoxy-2-methyl-3-(all-trans-polyprenyl)benzene-1,4-diol. S-Adenosyl-L-methionine + 2-Methoxy-6-all-trans-polyprenyl-1,4-benzoquinol <=> S-Adenosyl-L-homocysteine + 5-Methoxy-2-methyl-3-(all-trans-polyprenyl)benzene-1,4-diol (R09737, EC 2.1.1.201). Catalysed by demethylmenaquinone methyltransferase / 2-methoxy-6-polyprenyl-1,4-benzoquinol methylase: DR864_17480.
* Phylloquinone => Phylloquinol. Phylloquinone + NADH + H+ <=> Phylloquinol + NAD+ (R03816, EC 1.6.5.2). Catalysed by NAD(P)H dehydrogenase (quinone): DR864_04685; NAD(P)H dehydrogenase (quinone): DR864_04965.
* Menaquinone => Menaquinol. Menaquinone + H+ + NADH <=> Menaquinol + NAD+ (R02964, EC 1.6.5.2). Catalysed by NAD(P)H dehydrogenase (quinone): DR864_04685; NAD(P)H dehydrogenase (quinone): DR864_04965.
* 3-(4-Hydroxyphenyl)pyruvate => Homogentisate. 3-(4-Hydroxyphenyl)pyruvate + Oxygen <=> Homogentisate + CO2 (R02521, EC 1.13.11.27). Catalysed by 4-hydroxyphenylpyruvate dioxygenase: hppD (DR864_00625).
* 2-Polyprenyl-6-methoxy-1,4-benzoquinone + S-Adenosyl-L-methionine <=> 2-Polyprenyl-3-methyl-6-methoxy-1,4-benzoquinone + S-Adenosyl-L-homocysteine (R08774). Catalysed by demethylmenaquinone methyltransferase / 2-methoxy-6-polyprenyl-1,4-benzoquinol methylase: DR864_17480.

The pathway described above: Ubiquinone and other terpenoid-quinone biosynthesis - Runella rosea
KEGG pathway run00130
Class: Metabolism > Metabolism of cofactors and vitamins
